L-lysine degradation via saccharopine pathway in Hyphomonas pacifica

Class: Amino-acid degradation. Proteins placed by automatic annotation (unreviewed entries).

Sub-pathway: glutaryl-CoA from L-lysine
Step 6 of 6: dihydrolipoyllysine-residue succinyltransferase (EC 2.3.1.61). Genes: HY3_00660 (A0A062U8Q9)
  N(6)-[(R)-dihydrolipoyl]-L-lysyl-[protein] + succinyl-CoA = N(6)-[(R)-S(8)-succinyldihydrolipoyl]-L-lysyl-[protein] + CoA [RHEA:15213]
